Organism: Fusarium austroafricanum. Proteins placed by automatic annotation (unreviewed entries).

Sub-pathway: AMP from adenine
Step 1 of 1: adenine phosphoribosyltransferase (EC 2.4.2.7). Genes: F53441_3857 (A0A8H4KLP3)
  AMP + diphosphate = 5-phospho-alpha-D-ribose 1-diphosphate + adenine [RHEA:16609]

Not placed at a step:
Other members. Genes: F53441_4845 (A0A8H4P191)

Pathway: AMP biosynthesis via salvage pathway (purine metabolism) in Fusarium austroafricanum.
